Organism: Glycine max
Source: PlantRegMap
Method: promoter scan with the factor's binding motif, no further support

Genes with the motif in their promoter (869):
Glyma.01G009100, Glyma.01G020500, Glyma.01G024100, Glyma.01G026000, Glyma.01G034200, Glyma.01G039800, Glyma.01G047500, Glyma.01G054500, Glyma.01G055700, Glyma.01G060000, Glyma.01G060300, Glyma.01G062700, Glyma.01G083900, Glyma.01G088100, Glyma.01G088500, Glyma.01G094000, Glyma.01G095300, Glyma.01G096300, Glyma.01G114500, Glyma.01G115700, Glyma.01G120900, Glyma.01G127900, Glyma.01G133400, Glyma.01G143400, Glyma.01G145700,
Glyma.01G152600, Glyma.01G153800, Glyma.01G159400, Glyma.01G176400, Glyma.01G178100, Glyma.01G182700, Glyma.01G184500, Glyma.01G185200, Glyma.01G185800, Glyma.01G186600, Glyma.01G186800, Glyma.01G190700, Glyma.01G191500, Glyma.01G197100, Glyma.01G204400, Glyma.01G208500, Glyma.01G210100, Glyma.01G218300, Glyma.02G025000, Glyma.02G029100, Glyma.02G032800, Glyma.02G037000, Glyma.02G037700, Glyma.02G049300, Glyma.02G050800,
Glyma.02G057900, Glyma.02G062700, Glyma.02G066000, Glyma.02G070100, Glyma.02G088800, Glyma.02G103400, Glyma.02G104300, Glyma.02G132700, Glyma.02G135400, Glyma.02G159100, Glyma.02G173200, Glyma.02G174700, Glyma.02G181400, Glyma.02G187100, Glyma.02G188500, Glyma.02G190100, Glyma.02G193100, Glyma.02G194000, Glyma.02G197900, Glyma.02G199700, Glyma.02G200400, Glyma.02G202700, Glyma.02G205700, Glyma.02G211800, Glyma.02G213200,
Glyma.02G214600, Glyma.02G230100, Glyma.02G232700, Glyma.02G233600, Glyma.02G239500, Glyma.02G241500, Glyma.02G243200, Glyma.02G245000, Glyma.02G254000, Glyma.02G266500, Glyma.02G273500, Glyma.02G278100, Glyma.02G282800, Glyma.02G296700, Glyma.02G300500, Glyma.02G300700, Glyma.03G011400, Glyma.03G011800, Glyma.03G012200, Glyma.03G019400, Glyma.03G025400, Glyma.03G040100, Glyma.03G043800, Glyma.03G043900, Glyma.03G048000,
Glyma.03G053500, Glyma.03G055200, Glyma.03G066100, Glyma.03G074200, Glyma.03G075500, Glyma.03G081600, Glyma.03G087200, Glyma.03G096800, Glyma.03G099700, Glyma.03G103000, Glyma.03G105700, Glyma.03G106200, Glyma.03G109800, Glyma.03G111800, Glyma.03G116900, Glyma.03G123200, Glyma.03G128300, Glyma.03G132300, Glyma.03G140300, Glyma.03G140400, Glyma.03G148500, Glyma.03G149700, Glyma.03G149800, Glyma.03G151200, Glyma.03G171400,
Glyma.03G175000, Glyma.03G176600, Glyma.03G178800, Glyma.03G190300, Glyma.03G192500, Glyma.03G198800, Glyma.03G206000, Glyma.03G207300, Glyma.03G217900, Glyma.03G239200, Glyma.03G240100, Glyma.03G241500, Glyma.03G242800, Glyma.03G244700, Glyma.03G252900, Glyma.03G254400, Glyma.03G256100, Glyma.04G007800, Glyma.04G008100, Glyma.04G012700, Glyma.04G020900, Glyma.04G039100, Glyma.04G048200, Glyma.04G065900, Glyma.04G069600,
Glyma.04G071500, Glyma.04G072000, Glyma.04G078300, Glyma.04G078500, Glyma.04G092200, Glyma.04G096500, Glyma.04G096800, Glyma.04G098300, Glyma.04G111500, Glyma.04G122700, Glyma.04G123500, Glyma.04G126900, Glyma.04G130000, Glyma.04G133800, Glyma.04G134800, Glyma.04G135600, Glyma.04G140300, Glyma.04G147700, Glyma.04G151500, Glyma.04G158400, Glyma.04G161900, Glyma.04G162100, Glyma.04G163700, Glyma.04G173300, Glyma.04G179100,
Glyma.04G180100, Glyma.04G186800, Glyma.04G199600, Glyma.04G211500, Glyma.04G211900, Glyma.04G218500, Glyma.04G222600, Glyma.05G001500, Glyma.05G011000, Glyma.05G046100, Glyma.05G046600, Glyma.05G047800, Glyma.05G047900, Glyma.05G054600, Glyma.05G058000, Glyma.05G059200, Glyma.05G059700, Glyma.05G072500, Glyma.05G075200, Glyma.05G084700, Glyma.05G090000, Glyma.05G091300, Glyma.05G093900, Glyma.05G095400, Glyma.05G095900,
Glyma.05G100300, Glyma.05G103600, Glyma.05G105800, Glyma.05G107900, Glyma.05G109300, Glyma.05G113800, Glyma.05G117200, Glyma.05G137900, Glyma.05G143200, Glyma.05G153100, Glyma.05G153300, Glyma.05G157600, Glyma.05G163500, Glyma.05G178600, Glyma.05G180100, Glyma.05G190500, Glyma.05G191600, Glyma.05G197100, Glyma.05G202100, Glyma.05G207000, Glyma.05G207100, Glyma.05G229900, Glyma.05G232600, Glyma.06G007900, Glyma.06G014100,
Glyma.06G021100, Glyma.06G031000, Glyma.06G039600, Glyma.06G051200, Glyma.06G054900, Glyma.06G059600, Glyma.06G086400, Glyma.06G087100, Glyma.06G092300, Glyma.06G096400, Glyma.06G098600, Glyma.06G100800, Glyma.06G104900, Glyma.06G105200, Glyma.06G106500, Glyma.06G126100, Glyma.06G130300, Glyma.06G148700, Glyma.06G150700, Glyma.06G157500, Glyma.06G165800, Glyma.06G167100, Glyma.06G176800, Glyma.06G191200, Glyma.06G196500,
Glyma.06G206600, Glyma.06G222200, Glyma.06G224200, Glyma.06G246500, Glyma.06G254900, Glyma.06G270900, Glyma.06G283200, Glyma.06G284600, Glyma.06G288000, Glyma.06G289500, Glyma.06G292800, Glyma.06G298100, Glyma.06G298700, Glyma.06G323200, Glyma.06G325800, Glyma.07G006100, Glyma.07G009200, Glyma.07G009300, Glyma.07G014300, Glyma.07G017400, Glyma.07G025500, Glyma.07G028400, Glyma.07G035300, Glyma.07G038100, Glyma.07G046500,
Glyma.07G053600, Glyma.07G054600, Glyma.07G064700, Glyma.07G066300, Glyma.07G079400, Glyma.07G080100, Glyma.07G081900, Glyma.07G100700, Glyma.07G105500, Glyma.07G114100, Glyma.07G115200, Glyma.07G115700, Glyma.07G117500, Glyma.07G117600, Glyma.07G123200, Glyma.07G158400, Glyma.07G165800, Glyma.07G172000, Glyma.07G174400, Glyma.07G180000, Glyma.07G187500, Glyma.07G193700, Glyma.07G195000, Glyma.07G196900, Glyma.07G199300,
Glyma.07G209500, Glyma.07G217500, Glyma.07G218500, Glyma.07G219500, Glyma.07G221200, Glyma.07G222900, Glyma.07G226100, Glyma.07G227300, Glyma.07G236200, Glyma.07G241400, Glyma.07G246300, Glyma.07G252600, Glyma.08G001200, Glyma.08G006500, Glyma.08G014300, Glyma.08G020000, Glyma.08G025300, Glyma.08G034000, Glyma.08G059400, Glyma.08G065100, Glyma.08G074400, Glyma.08G078800, Glyma.08G079200, Glyma.08G080400, Glyma.08G085100,
Glyma.08G087500, Glyma.08G089000, Glyma.08G091900, Glyma.08G101000, Glyma.08G102300, Glyma.08G126800, Glyma.08G127300, Glyma.08G135800, Glyma.08G138100, Glyma.08G140800, Glyma.08G143900, Glyma.08G151700, Glyma.08G166500, Glyma.08G166700, Glyma.08G174400, Glyma.08G175700, Glyma.08G183700, Glyma.08G206700, Glyma.08G210600, Glyma.08G211300, Glyma.08G215700, Glyma.08G215900, Glyma.08G228000, Glyma.08G234800, Glyma.08G245100,
Glyma.08G260300, Glyma.08G260400, Glyma.08G269000, Glyma.08G271300, Glyma.08G282100, Glyma.08G283700, Glyma.08G287200, Glyma.08G295100, Glyma.08G304700, Glyma.08G305500, Glyma.08G313800, Glyma.08G317900, Glyma.08G333300, Glyma.08G358600, Glyma.09G002800, Glyma.09G002900, Glyma.09G004400, Glyma.09G009500, Glyma.09G009700, Glyma.09G031100, Glyma.09G064500, Glyma.09G064900, Glyma.09G066400, Glyma.09G070900, Glyma.09G072600,
Glyma.09G082500, Glyma.09G083700, Glyma.09G102000, Glyma.09G104300, Glyma.09G106100, Glyma.09G112300, Glyma.09G113700, Glyma.09G116400, Glyma.09G121300, Glyma.09G122200, Glyma.09G124000, Glyma.09G137800, Glyma.09G143300, Glyma.09G151900, Glyma.09G152900, Glyma.09G153000, Glyma.09G154100, Glyma.09G155600, Glyma.09G161200, Glyma.09G166500, Glyma.09G168300, Glyma.09G176800, Glyma.09G178000, Glyma.09G196200, Glyma.09G200200,
Glyma.09G206100, Glyma.09G210000, Glyma.09G222300, Glyma.09G224400, Glyma.09G228600, Glyma.09G236600, Glyma.09G236700, Glyma.09G239000, Glyma.09G240200, Glyma.09G240600, Glyma.09G261900, Glyma.09G263600, Glyma.09G280900, Glyma.09G284300, Glyma.09G284500, Glyma.09G285100, Glyma.10G026100, Glyma.10G046500, Glyma.10G050900, Glyma.10G056800, Glyma.10G084300, Glyma.10G087000, Glyma.10G090200, Glyma.10G095400, Glyma.10G096300,
Glyma.10G113200, Glyma.10G114200, Glyma.10G132700, Glyma.10G133300, Glyma.10G133400, Glyma.10G140400, Glyma.10G143600, Glyma.10G146000, Glyma.10G146800, Glyma.10G150600, Glyma.10G154200, Glyma.10G156300, Glyma.10G158500, Glyma.10G161600, Glyma.10G172500, Glyma.10G175200, Glyma.10G187300, Glyma.10G192100, Glyma.10G201400, Glyma.10G214900, Glyma.10G218300, Glyma.10G224200, Glyma.10G226900, Glyma.10G233800, Glyma.10G236000,
Glyma.10G237000, Glyma.10G237200, Glyma.10G238900, Glyma.10G240200, Glyma.10G244300, Glyma.10G247400, Glyma.10G263400, Glyma.10G264200, Glyma.10G272000, Glyma.10G274800, Glyma.10G275100, Glyma.11G001900, Glyma.11G023000, Glyma.11G026200, Glyma.11G032000, Glyma.11G042800, Glyma.11G047300, Glyma.11G051500, Glyma.11G051900, Glyma.11G055400, Glyma.11G056200, Glyma.11G057000, Glyma.11G064700, Glyma.11G068200, Glyma.11G068600,
Glyma.11G076000, Glyma.11G078900, Glyma.11G088400, Glyma.11G093000, Glyma.11G095500, Glyma.11G098300, Glyma.11G102200, Glyma.11G106900, Glyma.11G108600, Glyma.11G111200, Glyma.11G111300, Glyma.11G122400, Glyma.11G126400, Glyma.11G137700, Glyma.11G143200, Glyma.11G150300, Glyma.11G163400, Glyma.11G168700, Glyma.11G181600, Glyma.11G186700, Glyma.11G187100, Glyma.11G189300, Glyma.11G191000, Glyma.11G202700, Glyma.11G209000,
Glyma.11G210300, Glyma.11G214800, Glyma.11G215600, Glyma.11G221400, Glyma.11G229900, Glyma.11G253500, Glyma.12G001200, Glyma.12G004100, Glyma.12G007900, Glyma.12G022800, Glyma.12G032500, Glyma.12G036100, Glyma.12G047300, Glyma.12G050500, Glyma.12G051700, Glyma.12G058900, Glyma.12G061300, Glyma.12G064500, Glyma.12G079200, Glyma.12G081800, Glyma.12G091000, Glyma.12G094600, Glyma.12G106500, Glyma.12G113900, Glyma.12G114800,
Glyma.12G123900, Glyma.12G125400, Glyma.12G129700, Glyma.12G139800, Glyma.12G142500, Glyma.12G146700, Glyma.12G147200, Glyma.12G149900, Glyma.12G152900, Glyma.12G161400, Glyma.12G165600, Glyma.12G176300, Glyma.12G179300, Glyma.12G183700, Glyma.12G186000, Glyma.12G189400, Glyma.12G189700, Glyma.12G212000, Glyma.12G216700, Glyma.12G239200, Glyma.12G240700, Glyma.13G009800, Glyma.13G025200, Glyma.13G041900, Glyma.13G043300,
Glyma.13G048300, Glyma.13G048600, Glyma.13G049500, Glyma.13G059100, Glyma.13G064900, Glyma.13G067200, Glyma.13G070600, Glyma.13G077900, Glyma.13G080800, Glyma.13G083700, Glyma.13G084800, Glyma.13G092500, Glyma.13G094000, Glyma.13G101500, Glyma.13G113400, Glyma.13G114200, Glyma.13G114700, Glyma.13G124700, Glyma.13G134100, Glyma.13G145400, Glyma.13G147400, Glyma.13G155200, Glyma.13G165600, Glyma.13G174500, Glyma.13G176900,
Glyma.13G187100, Glyma.13G194700, Glyma.13G195100, Glyma.13G222600, Glyma.13G233200, Glyma.13G243700, Glyma.13G245600, Glyma.13G262400, Glyma.13G265000, Glyma.13G269200, Glyma.13G272800, Glyma.13G273400, Glyma.13G295400, Glyma.13G311000, Glyma.13G311900, Glyma.13G312000, Glyma.13G340900, Glyma.13G349400, Glyma.13G359600, Glyma.13G361500, Glyma.13G362500, Glyma.13G367600, Glyma.14G002900, Glyma.14G016900, Glyma.14G017600,
Glyma.14G024600, Glyma.14G043900, Glyma.14G052100, Glyma.14G053400, Glyma.14G058000, Glyma.14G060800, Glyma.14G060900, Glyma.14G062500, Glyma.14G063500, Glyma.14G064300, Glyma.14G079200, Glyma.14G083500, Glyma.14G092800, Glyma.14G099400, Glyma.14G100500, Glyma.14G108000, Glyma.14G115700, Glyma.14G130600, Glyma.14G138500, Glyma.14G144500, Glyma.14G149700, Glyma.14G153800, Glyma.14G156200, Glyma.14G172900, Glyma.14G184000,
Glyma.14G200600, Glyma.14G202100, Glyma.14G211800, Glyma.14G220500, Glyma.15G000300, Glyma.15G005800, Glyma.15G008400, Glyma.15G012300, Glyma.15G020100, Glyma.15G066000, Glyma.15G068400, Glyma.15G070000, Glyma.15G071300, Glyma.15G082800, Glyma.15G105300, Glyma.15G113200, Glyma.15G114700, Glyma.15G138600, Glyma.15G147700, Glyma.15G162200, Glyma.15G166900, Glyma.15G201200, Glyma.15G213500, Glyma.15G226000, Glyma.15G241800,
Glyma.15G245600, Glyma.15G254600, Glyma.15G256800, Glyma.15G258000, Glyma.15G277200, Glyma.16G003000, Glyma.16G009200, Glyma.16G013100, Glyma.16G013500, Glyma.16G014800, Glyma.16G018000, Glyma.16G020200, Glyma.16G025200, Glyma.16G029000, Glyma.16G047300, Glyma.16G052200, Glyma.16G062200, Glyma.16G084000, Glyma.16G085100, Glyma.16G085200, Glyma.16G086400, Glyma.16G093400, Glyma.16G094800, Glyma.16G097100, Glyma.16G112800,
Glyma.16G118100, Glyma.16G123100, Glyma.16G129700, Glyma.16G147300, Glyma.16G167400, Glyma.16G181200, Glyma.16G196600, Glyma.17G007700, Glyma.17G013400, Glyma.17G014400, Glyma.17G018000, Glyma.17G031000, Glyma.17G034300, Glyma.17G034400, Glyma.17G037200, Glyma.17G042100, Glyma.17G043100, Glyma.17G049000, Glyma.17G058900, Glyma.17G076700, Glyma.17G079300, Glyma.17G083500, Glyma.17G106400, Glyma.17G108000, Glyma.17G116200,
Glyma.17G120400, Glyma.17G127500, Glyma.17G129500, Glyma.17G129600, Glyma.17G142100, Glyma.17G143700, Glyma.17G157100, Glyma.17G159200, Glyma.17G159400, Glyma.17G162400, Glyma.17G167800, Glyma.17G169700, Glyma.17G172800, Glyma.17G173300, Glyma.17G173900, Glyma.17G179000, Glyma.17G184000, Glyma.17G186600, Glyma.17G194100, Glyma.17G196500, Glyma.17G198300, Glyma.17G202700, Glyma.17G208100, Glyma.17G212100, Glyma.17G221300,
Glyma.17G225300, Glyma.17G227400, Glyma.17G230800, Glyma.17G231000, Glyma.17G232100, Glyma.17G235500, Glyma.17G236400, Glyma.17G258400, Glyma.17G261900, Glyma.18G006200, Glyma.18G014100, Glyma.18G014200, Glyma.18G021200, Glyma.18G024500, Glyma.18G032200, Glyma.18G043400, Glyma.18G048400, Glyma.18G051700, Glyma.18G072700, Glyma.18G074900, Glyma.18G075300, Glyma.18G076100, Glyma.18G076200, Glyma.18G078800, Glyma.18G084200,
Glyma.18G096800, Glyma.18G099300, Glyma.18G109400, Glyma.18G113800, Glyma.18G113900, Glyma.18G117700, Glyma.18G118300, Glyma.18G129500, Glyma.18G131600, Glyma.18G134700, Glyma.18G136700, Glyma.18G137900, Glyma.18G138900, Glyma.18G143100, Glyma.18G144700, Glyma.18G145100, Glyma.18G147200, Glyma.18G152100, Glyma.18G155600, Glyma.18G158500, Glyma.18G158900, Glyma.18G159600, Glyma.18G162000, Glyma.18G200100, Glyma.18G213400,
Glyma.18G223800, Glyma.18G255700, Glyma.18G263500, Glyma.18G265100, Glyma.18G283100, Glyma.18G296700, Glyma.19G006400, Glyma.19G006700, Glyma.19G008900, Glyma.19G011100, Glyma.19G012500, Glyma.19G018200, Glyma.19G019400, Glyma.19G023800, Glyma.19G026700, Glyma.19G040400, Glyma.19G046300, Glyma.19G046500, Glyma.19G048000, Glyma.19G048600, Glyma.19G049000, Glyma.19G058800, Glyma.19G074800, Glyma.19G088100, Glyma.19G111700,
Glyma.19G111800, Glyma.19G112300, Glyma.19G118200, Glyma.19G118800, Glyma.19G131300, Glyma.19G134400, Glyma.19G139900, Glyma.19G141900, Glyma.19G152100, Glyma.19G158200, Glyma.19G160000, Glyma.19G186100, Glyma.19G209800, Glyma.19G229600, Glyma.19G230700, Glyma.19G237000, Glyma.19G237400, Glyma.19G242200, Glyma.19G248500, Glyma.19G260900, Glyma.20G001700, Glyma.20G009200, Glyma.20G016100, Glyma.20G020700, Glyma.20G034500,
Glyma.20G036900, Glyma.20G044800, Glyma.20G045000, Glyma.20G048500, Glyma.20G055000, Glyma.20G055100, Glyma.20G061800, Glyma.20G079000, Glyma.20G088700, Glyma.20G094000, Glyma.20G096000, Glyma.20G097200, Glyma.20G101400, Glyma.20G102900, Glyma.20G103100, Glyma.20G103700, Glyma.20G104200, Glyma.20G114700, Glyma.20G137100, Glyma.20G140100, Glyma.20G141500, Glyma.20G148800, Glyma.20G153100, Glyma.20G154400, Glyma.20G160600,
Glyma.20G169900, Glyma.20G174200, Glyma.20G178800, Glyma.20G179800, Glyma.20G188500, Glyma.20G189000, Glyma.20G199600, Glyma.20G205700, Glyma.20G206500, Glyma.20G215300, Glyma.20G237100, Glyma.20G238900, Glyma.20G250200, Glyma.U002700, Glyma.U006200, Glyma.U015700, Glyma.U022600, Glyma.U025700, Glyma.U041100

Regulon: Glyma.10G295200 targets
